A KEGG organism pathway
Organism: Helicobacter cholecystus (Prokaryotes > Bacteria > Campylobacterota > Helicobacter)
Projected from a reference pathway through KEGG orthologs, so not all of it need apply to this organism.

Reaction sequence 1:
1. IMP => Xanthosine 5'-phosphate. IMP + NAD+ + H2O <=> Xanthosine 5'-phosphate + NADH + H+ (R01130, EC 1.1.1.205). Catalysed by IMP dehydrogenase: guaB (NCTC13205_00693).
2. Xanthosine 5'-phosphate => GMP. ATP + Xanthosine 5'-phosphate + Ammonia <=> AMP + Diphosphate + GMP (R01230, EC 6.3.5.2). Catalysed by GMP synthase (glutamine-hydrolysing): guaA (NCTC13205_00384). Alternatively: ATP + Xanthosine 5'-phosphate + L-Glutamine + H2O <=> AMP + Diphosphate + GMP + L-Glutamate (R01231, EC 6.3.5.2). Catalysed by GMP synthase (glutamine-hydrolysing): guaA.
3. GMP <=> GDP. ATP + GMP <=> ADP + GDP (R00332, EC 2.7.4.8). Catalysed by guanylate kinase: gmk (NCTC13205_01333).
4. GDP <=> GTP. ATP + GDP <=> ADP + GTP (R00330, EC 2.7.4.6). Catalysed by nucleoside-diphosphate kinase: ndk (NCTC13205_01203).

Reaction sequence 2:
1. IMP => N6-(1,2-Dicarboxyethyl)-AMP. GTP + IMP + L-Aspartate <=> GDP + Orthophosphate + N6-(1,2-Dicarboxyethyl)-AMP (R01135, EC 6.3.4.4). Catalysed by adenylosuccinate synthase: purA (NCTC13205_01183).
2. N6-(1,2-Dicarboxyethyl)-AMP => AMP. N6-(1,2-Dicarboxyethyl)-AMP <=> Fumarate + AMP (R01083, EC 4.3.2.2). Catalysed by adenylosuccinate lyase: purB (NCTC13205_00643).
3. AMP <=> ADP. ATP + AMP <=> 2 ADP (R00127, EC 2.7.4.3). Catalysed by adenylate kinase: adk (NCTC13205_00184).
4. ADP <=> ATP. ATP + NDP <=> ADP + Nucleoside triphosphate (R00331, EC 2.7.4.6). Catalysed by nucleoside-diphosphate kinase: ndk.

Reaction sequence 3:
1. ADP => dADP. dADP + Thioredoxin disulfide + H2O <=> Thioredoxin + ADP (R02017, EC 1.17.4.1). Catalysed by ribonucleoside-diphosphate reductase alpha chain: nrdA (NCTC13205_00514); ribonucleoside-diphosphate reductase beta chain: nrdF (NCTC13205_00209).
2. dADP <=> dATP. ATP + dADP <=> ADP + dATP (R01137, EC 2.7.4.6). Catalysed by nucleoside-diphosphate kinase: ndk.
3. New starting compound: GDP => dGDP. dGDP + Thioredoxin disulfide + H2O <=> GDP + Thioredoxin (R02019, EC 1.17.4.1). Catalysed by ribonucleoside-diphosphate reductase alpha chain: nrdA; ribonucleoside-diphosphate reductase beta chain: nrdF.
4. dGDP <=> dGTP. ATP + dGDP <=> ADP + dGTP (R01857, EC 2.7.4.6). Catalysed by nucleoside-diphosphate kinase: ndk.
5. New starting compound: CDP => dCDP. dCDP + Thioredoxin disulfide + H2O <=> Thioredoxin + CDP (R02024, EC 1.17.4.1). Catalysed by ribonucleoside-diphosphate reductase alpha chain: nrdA; ribonucleoside-diphosphate reductase beta chain: nrdF.
6. dCDP => dCTP. ATP + dCDP <=> ADP + dCTP (R02326, EC 2.7.4.6). Catalysed by nucleoside-diphosphate kinase: ndk.
7. New starting compound: UDP => dUDP. dUDP + Thioredoxin disulfide + H2O <=> Thioredoxin + UDP (R02018, EC 1.17.4.1). Catalysed by ribonucleoside-diphosphate reductase alpha chain: nrdA; ribonucleoside-diphosphate reductase beta chain: nrdF.
8. dUDP => dUTP. ATP + dUDP <=> ADP + dUTP (R02331, EC 2.7.4.6). Catalysed by nucleoside-diphosphate kinase: ndk.

Reaction sequence 4 (genes listed for only part of it):
1. 5-Phospho-alpha-D-ribose 1-diphosphate + L-Glutamine => 5-Phosphoribosylamine. 5-Phosphoribosylamine + Diphosphate + L-Glutamate <=> L-Glutamine + 5-Phospho-alpha-D-ribose 1-diphosphate + H2O (R01072, EC 2.4.2.14). Catalysed by amidophosphoribosyltransferase: purF (NCTC13205_00757).
2. 5-Phosphoribosylamine => 5'-Phosphoribosylglycinamide. ATP + 5-Phosphoribosylamine + Glycine <=> ADP + Orthophosphate + 5'-Phosphoribosylglycinamide (R04144, EC 6.3.4.13). Catalysed by phosphoribosylamine---glycine ligase: purD (NCTC13205_00214).
3. 5'-Phosphoribosylglycinamide => 5'-Phosphoribosyl-N-formylglycinamide. 10-Formyltetrahydrofolate + 5'-Phosphoribosylglycinamide <=> Tetrahydrofolate + 5'-Phosphoribosyl-N-formylglycinamide (R04325, EC 2.1.2.2). Catalysed by phosphoribosylglycinamide formyltransferase 1: purN (NCTC13205_00180).
4. 5'-Phosphoribosyl-N-formylglycinamide => 2-(Formamido)-N1-(5'-phosphoribosyl)acetamidine. ATP + 5'-Phosphoribosyl-N-formylglycinamide + L-Glutamine + H2O <=> ADP + Orthophosphate + 2-(Formamido)-N1-(5'-phosphoribosyl)acetamidine + L-Glutamate (R04463, EC 6.3.5.3). Catalysed by phosphoribosylformylglycinamidine synthase subunit PurS: purL_2 (NCTC13205_00562); phosphoribosylformylglycinamidine synthase subunit PurQ / glutaminase: purQ (NCTC13205_00561); phosphoribosylformylglycinamidine synthase subunit PurL: purL_1 (NCTC13205_00067).
5. 2-(Formamido)-N1-(5'-phosphoribosyl)acetamidine => Aminoimidazole ribotide. ATP + 2-(Formamido)-N1-(5'-phosphoribosyl)acetamidine <=> ADP + Orthophosphate + Aminoimidazole ribotide (R04208, EC 6.3.3.1). Catalysed by phosphoribosylformylglycinamidine cyclo-ligase: purM (NCTC13205_01056).
6. Aminoimidazole ribotide => 5-Carboxyamino-1-(5-phospho-D-ribosyl)imidazole. Reaction R07404. No gene is listed for this step.
7. 5-Carboxyamino-1-(5-phospho-D-ribosyl)imidazole <=> 1-(5-Phospho-D-ribosyl)-5-amino-4-imidazolecarboxylate (R07405, EC 5.4.99.18). Catalysed by 5-(carboxyamino)imidazole ribonucleotide mutase: purE (NCTC13205_01085).
8. 1-(5-Phospho-D-ribosyl)-5-amino-4-imidazolecarboxylate <=> 1-(5'-Phosphoribosyl)-5-amino-4-(N-succinocarboxamide)-imidazole. ATP + 1-(5-Phospho-D-ribosyl)-5-amino-4-imidazolecarboxylate + L-Aspartate <=> ADP + Orthophosphate + 1-(5'-Phosphoribosyl)-5-amino-4-(N-succinocarboxamide)-imidazole (R04591, EC 6.3.2.6). Catalysed by phosphoribosylaminoimidazole-succinocarboxamide synthase: purC (NCTC13205_00563).
9. 1-(5'-Phosphoribosyl)-5-amino-4-(N-succinocarboxamide)-imidazole <=> 1-(5'-Phosphoribosyl)-5-amino-4-imidazolecarboxamide. 1-(5'-Phosphoribosyl)-5-amino-4-(N-succinocarboxamide)-imidazole <=> Fumarate + 1-(5'-Phosphoribosyl)-5-amino-4-imidazolecarboxamide (R04559, EC 4.3.2.2). Catalysed by adenylosuccinate lyase: purB.
10. 1-(5'-Phosphoribosyl)-5-amino-4-imidazolecarboxamide => 1-(5'-Phosphoribosyl)-5-formamido-4-imidazolecarboxamide. 10-Formyltetrahydrofolate + 1-(5'-Phosphoribosyl)-5-amino-4-imidazolecarboxamide <=> Tetrahydrofolate + 1-(5'-Phosphoribosyl)-5-formamido-4-imidazolecarboxamide (R04560, EC 2.1.2.3). Catalysed by phosphoribosylaminoimidazolecarboxamide formyltransferase / IMP cyclohydrolase: purH (NCTC13205_00857).
11. 1-(5'-Phosphoribosyl)-5-formamido-4-imidazolecarboxamide <=> IMP. IMP + H2O <=> 1-(5'-Phosphoribosyl)-5-formamido-4-imidazolecarboxamide (R01127, EC 3.5.4.10). Catalysed by phosphoribosylaminoimidazolecarboxamide formyltransferase / IMP cyclohydrolase: purH.

Further reactions:
IMP => Inosine. IMP + H2O <=> Inosine + Orthophosphate (R01126, EC 3.1.3.5). Catalysed by 5'/3'-nucleotidase: surE (NCTC13205_00207).
AMP => Adenosine. AMP + H2O <=> Adenosine + Orthophosphate (R00183, EC 3.1.3.5). Catalysed by 5'/3'-nucleotidase: surE.
GMP => Guanosine. GMP + H2O <=> Guanosine + Orthophosphate (R01227, EC 3.1.3.5). Catalysed by 5'/3'-nucleotidase: surE.
D-Ribose 5-phosphate => 5-Phospho-alpha-D-ribose 1-diphosphate. ATP + D-Ribose 5-phosphate <=> AMP + 5-Phospho-alpha-D-ribose 1-diphosphate (R01049, EC 2.7.6.1). Catalysed by ribose-phosphate pyrophosphokinase: prsA (NCTC13205_01167).
1-(5'-Phosphoribosyl)-5-amino-4-imidazolecarboxamide <=> 5-Amino-4-imidazolecarboxyamide. 1-(5'-Phosphoribosyl)-5-amino-4-imidazolecarboxamide + Diphosphate <=> 5-Amino-4-imidazolecarboxyamide + 5-Phospho-alpha-D-ribose 1-diphosphate (R04378, EC 2.4.2.7). Catalysed by adenine phosphoribosyltransferase: apt (NCTC13205_00802).
Adenine => Hypoxanthine. Adenine + H2O <=> Hypoxanthine + Ammonia (R01244, EC 3.5.4.2). Catalysed by adenine deaminase: NCTC13205_00474.
dAMP <=> dADP. ATP + dAMP <=> ADP + dADP (R01547, EC 2.7.4.3). Catalysed by adenylate kinase: adk.
dAMP <=> Deoxyadenosine. dAMP + H2O <=> Deoxyadenosine + Orthophosphate (R02088, EC 3.1.3.5). Catalysed by 5'/3'-nucleotidase: surE.
AMP <=> Adenine. AMP + Diphosphate <=> Adenine + 5-Phospho-alpha-D-ribose 1-diphosphate (R00190, EC 2.4.2.7). Catalysed by adenine phosphoribosyltransferase: apt.
Xanthine => Xanthosine 5'-phosphate. Xanthosine 5'-phosphate + Diphosphate <=> Xanthine + 5-Phospho-alpha-D-ribose 1-diphosphate (R02142, EC 2.4.2.22). Catalysed by xanthine phosphoribosyltransferase: gpt (NCTC13205_00986).
Xanthosine 5'-phosphate => Xanthosine. Xanthosine 5'-phosphate + H2O <=> Xanthosine + Orthophosphate (R02719, EC 3.1.3.5). Catalysed by 5'/3'-nucleotidase: surE.
ADP => P1,P4-Bis(5'-adenosyl)tetraphosphate. ADP + ATP <=> Orthophosphate + P1,P4-Bis(5'-adenosyl)tetraphosphate (R00126, EC 2.7.7.53). Catalysed by ATP adenylyltransferase: NCTC13205_00135.
Guanine => GMP. GMP + Diphosphate <=> Guanine + 5-Phospho-alpha-D-ribose 1-diphosphate (R01229, EC 2.4.2.22). Catalysed by xanthine phosphoribosyltransferase: gpt.
dGTP => dGMP. dGTP + H2O <=> dGMP + Diphosphate (R01855, EC 3.6.1.-). Catalysed by XTP/dITP diphosphohydrolase: NCTC13205_00039.
dGMP <=> Deoxyguanosine. dGMP + H2O <=> Deoxyguanosine + Orthophosphate (R01968, EC 3.1.3.5). Catalysed by 5'/3'-nucleotidase: surE.
dGMP <=> dGDP. ATP + dGMP <=> ADP + dGDP (R02090, EC 2.7.4.8). Catalysed by guanylate kinase: gmk.
N6-Succino-2-amino-2'-deoxyadenylate => dZMP. N6-Succino-2-amino-2'-deoxyadenylate <=> dZMP + Fumarate (R12851, EC 4.3.2.2). Catalysed by adenylosuccinate lyase: purB.
dZMP => dZDP. dZMP + ATP <=> dZDP + ADP (R12852, EC 2.7.4.8). Catalysed by guanylate kinase: gmk.
dZDP => dZTP. dZDP + ATP <=> dZTP + ADP (R12853, EC 2.7.4.6). Catalysed by nucleoside-diphosphate kinase: ndk.
GTP => Guanosine 3'-diphosphate 5'-triphosphate. ATP + GTP <=> AMP + Guanosine 3'-diphosphate 5'-triphosphate (R00429, EC 2.7.6.5). Catalysed by GTP diphosphokinase / guanosine-3',5'-bis(diphosphate) 3'-diphosphatase: spoT (NCTC13205_00845).
Guanosine 3'-diphosphate 5'-triphosphate <=> Guanosine 3',5'-bis(diphosphate). Guanosine 3'-diphosphate 5'-triphosphate + H2O <=> Guanosine 3',5'-bis(diphosphate) + Orthophosphate (R03409, EC 3.6.1.11, 3.6.1.40). Catalysed by exopolyphosphatase / guanosine-5'-triphosphate,3'-diphosphate pyrophosphatase: ppx (NCTC13205_00712).
Guanosine 3',5'-bis(diphosphate) <=> GDP. Guanosine 3',5'-bis(diphosphate) + H2O <=> GDP + Diphosphate (R00336, EC 3.1.7.2). Catalysed by GTP diphosphokinase / guanosine-3',5'-bis(diphosphate) 3'-diphosphatase: spoT.
IDP <=> ITP. ATP + IDP <=> ADP + ITP (R00722, EC 2.7.4.6). Catalysed by nucleoside-diphosphate kinase: ndk.
ITP => IMP. ITP + H2O <=> IMP + Diphosphate (R00720, EC 3.6.1.66). Catalysed by XTP/dITP diphosphohydrolase: NCTC13205_00039.
alpha-D-Ribose 1-phosphate <=> D-Ribose 5-phosphate (R01057, EC 5.4.2.2). Catalysed by phosphomannomutase / phosphoglucomutase: glmM_1 (NCTC13205_00229).
XTP => Xanthosine 5'-phosphate. XTP + H2O <=> Xanthosine 5'-phosphate + Diphosphate (R02720, EC 3.6.1.66). Catalysed by XTP/dITP diphosphohydrolase: NCTC13205_00039.
dIDP <=> dITP. ATP + dIDP <=> ADP + dITP (R03530, EC 2.7.4.6). Catalysed by nucleoside-diphosphate kinase: ndk.
dITP => 2'-Deoxyinosine 5'-phosphate. dITP + H2O <=> 2'-Deoxyinosine 5'-phosphate + Diphosphate (R03531, EC 3.6.1.66). Catalysed by XTP/dITP diphosphohydrolase: NCTC13205_00039.
2',3'-Cyclic AMP => 3'-AMP. 2',3'-Cyclic AMP + H2O <=> 3'-AMP (R03537, EC 3.1.4.16). Catalysed by 2',3'-cyclic-nucleotide 2'-phosphodiesterase: NCTC13205_00654.
3'-AMP => Adenosine. 3'-AMP + H2O <=> Adenosine + Orthophosphate (R01562, EC 3.1.3.6). Catalysed by 5'/3'-nucleotidase: surE.
2',3'-Cyclic GMP => Guanosine 3'-phosphate. 2',3'-Cyclic GMP + H2O <=> Guanosine 3'-phosphate (R05135, EC 3.1.4.16). Catalysed by 2',3'-cyclic-nucleotide 2'-phosphodiesterase: NCTC13205_00654.
Guanosine 3'-phosphate => Guanosine. Guanosine 3'-phosphate + H2O <=> Guanosine + Orthophosphate (R02148, EC 3.1.3.6). Catalysed by 5'/3'-nucleotidase: surE.
Sulfate => Adenylyl sulfate. ATP + Sulfate <=> Diphosphate + Adenylyl sulfate (R00529, EC 2.7.7.4). Catalysed by sulfate adenylyltransferase: NCTC13205_00022.
Adenylyl sulfate => P1,P4-Bis(5'-adenosyl)tetraphosphate. Adenylyl sulfate + ATP <=> Sulfate + P1,P4-Bis(5'-adenosyl)tetraphosphate (R01618, EC 2.7.7.53). Catalysed by ATP adenylyltransferase: NCTC13205_00135.

The pathway described above: Purine metabolism - Helicobacter cholecystus
KEGG pathway hcl00230
Class: Metabolism > Nucleotide metabolism

Modules complete in this genome:
Adenine ribonucleotide biosynthesis, IMP => ADP,ATP (M00049)
Guanine ribonucleotide biosynthesis, IMP => GDP,GTP (M00050)
Deoxyribonucleotide biosynthesis, ADP/GDP/CDP/UDP => dATP/dGTP/dCTP/dUTP (M00053)
PRPP biosynthesis, ribose-5P => PRPP (M00005)
